Lipid metabolism > fatty acid biosynthesis > plastidial fatty acid synthase (ptFAS) system > ketoacyl-ACP synthase (ptKAS) activities > ketoacyl-ACP synthase II
Asparagus officinalis, MapMan bin assignment (PLAZA 5.0)

Identifier: 5.1.4.2.2
Parent bin: Lipid metabolism > fatty acid biosynthesis > plastidial fatty acid synthase (ptFAS) system > ketoacyl-ACP synthase (ptKAS) activities

Genes assigned to this bin (2):
- evm.TU.AsparagusV1_07.3661.V1.1
- evm.TU.AsparagusV1_03.1383.V1.1
